Degradation of flavonoids - Methylococcus geothermalis
KEGG pathway metu00946
Organism: Methylococcus geothermalis (Prokaryotes > Bacteria > other Gammaproteobacteria > Methylococcus)
Derived from the reference map by orthology, which does not show that the pathway is active here.
Class: Metabolism > Biosynthesis of other secondary metabolites

Flavonoids are polyphenolic compounds with the C6-C3-C6 skeleton structure. Natural flavonoids, including their O-glycoside and C-glycoside forms, are synthesized as plant secondary metabolites and thus ubiquitously found in foods of plant origin. Because of the potential health benefits of dietary flavonoids, there has been much interest in characterizing the involvement of gut microbiome and identifying key metabolites and their interactions. For example, equol metabolized from soy products is known to have estrogenic activity.

Reactions:
- Daidzin => Daidzein. Daidzin + H2O <=> Daidzein + beta-D-Glucose (R13051, EC 3.2.1.21). Catalysed by beta-glucosidase: GNH96_08760.
- Genistin => Genistein. Genistin + H2O <=> Genistein + beta-D-Glucose (R13052, EC 3.2.1.21). Catalysed by beta-glucosidase: GNH96_08760.
- Isoquercitrin => Quercetin. Isoquercitrin + H2O <=> Quercetin + beta-D-Glucose (R13065, EC 3.2.1.21). Catalysed by beta-glucosidase: GNH96_08760.
- Naringenin 7-O-beta-D-glucoside => Naringenin. Naringenin 7-O-beta-D-glucoside + H2O <=> Naringenin + beta-D-Glucose (R13081, EC 3.2.1.21). Catalysed by beta-glucosidase: GNH96_08760.

Compounds on the reference map, across all species:
Oxaloacetate; Quercetin; Naringenin; 4-Hydroxyphenylacetate; Phloretin; Dihydrokaempferol; 3,4-Dihydroxyphenylacetate; Apigenin; Luteolin; Taxifolin; Phloretate; Phloroglucinol; Isoquercitrin; Rutin; Eriodictyol; Kaempferol; Genistein; Naringenin 7-O-beta-D-glucoside; Genistin; Naringin; Daidzein; Daidzin; 3,4-Dihydroxyphenylpropanoate; Puerarin; 4-Hydroxycinnamoylmethane; Equol; Dihydrogenistein; Alphitonin; Maesopsin; (R)-Dihydrodaidzein; (S)-Dihydrodaidzein; (3S,4R)-Tetrahydrodaidzein; O-Desmethylangolensin; 6'-Hydroxy-O-desmethylangolensin; 3-Hydroxyphloretin; 5,7,8-Trihydroxy-2-(4-hydroxyphenyl)-2,3-dihydro-4H-chromen-4-one; (2E,4E)-2,4-Dihydroxy-4-[6-(4-hydroxyphenyl)-2,4-dioxodihydro-2H-pyran-3(4H)-ylidene]but-2-enoate; 5-(4-Hydroxyphenyl)-3-oxovalero-delta-lactone; 5-Hydroxy-5-(4-hydroxyphenyl)-3-oxopentanoate; 4-Hydroxy-4-(4-hydroxyphenyl)-butan-2-one

Related pathways:
- Citrate cycle (TCA cycle)
